Mycobactin biosynthesis in Streptomyces netropsis

Class: Siderophore biosynthesis. Proteins placed by automatic annotation (unreviewed entries).

Other members. Genes: FHS38_005314 (A0A7W7LFL5), FHS38_005318 (A0A7W7LGI6), FHS38_005950 (A0A7W7LH00)
